# Protein modification > glycosylation > N-linked glycosylation > complex N-glycan maturation > alpha-1,4-fucosyltransferase

Organism: Saccharum spontaneum
Source: MapMan bin assignment (PLAZA 5.0)

Genes assigned to this bin (4):
Sspon.07G0019310-1A, Sspon.07G0019310-2B, Sspon.07G0019310-3C, Sspon.07G0019310-4D

Identifier: 18.1.1.6.10
Parent bin: Protein modification > glycosylation > N-linked glycosylation > complex N-glycan maturation
